Trans-cinnamate biosynthesis in Durio zibethinus

Class: Phenylpropanoid metabolism. Proteins placed by automatic annotation (unreviewed entries).

Sub-pathway: trans-cinnamate from L-phenylalanine
Step 1 of 1: phenylalanine ammonia-lyase (EC 4.3.1.24); phenylalanine/tyrosine ammonia-lyase (EC 4.3.1.25). Genes: LOC111284826 (A0A6P5XNP5), LOC111286787 (A0A6P5XWZ0), LOC111293967 (A0A6P5YQI6), LOC111295400 (A0A6P5YWT6), LOC111296231 (A0A6P5Z0U8), LOC111296683 (A0A6P5Z2Q0), LOC111310322 (A0A6P6AKN0), LOC111311841 (A0A6P6AR14)
  L-phenylalanine = (E)-cinnamate + NH4(+) [RHEA:21384]
